Formaldehyde degradation in Halomonas urmiana

Class: One-carbon metabolism. Proteins placed by automatic annotation (unreviewed entries).

Sub-pathway: formate from formaldehyde (glutathione route)
Step 1 of 3: S-(hydroxymethyl)glutathione synthase (EC 4.4.1.22). Genes: gfa (FEI13_08020, A0A5R8MI34)
  S-(hydroxymethyl)glutathione = glutathione + formaldehyde [RHEA:22488]
